Target: Mcat
Organism: Mus musculus (translated from human by orthology)
Evidence: text mining, prediction, high-throughput screens or automatic expansion of pathway diagrams; not curated as such by hand
Identifier: Q8R3F5
Protein name: Malonyl-CoA-acyl carrier protein transacylase, mitochondrial

Text-mined or predicted regulation:
Jun (Transcription factor Jun) induces transcription of Mcat [ExTRI; PMID 7937838, 9070380]
Cebpb (CCAAT/enhancer-binding protein beta) induces transcription of Mcat [ExTRI; PMID 24341438]
Dnmt1 (DNA (cytosine-5)-methyltransferase 1) induces transcription of Mcat [ExTRI; PMID 16329111]
Fos (Protein c-Fos) induces transcription of Mcat [ExTRI; PMID 9070380]
Kdm5b (Lysine-specific demethylase 5B) induces transcription of Mcat [ExTRI; PMID 17709396]
Litaf (Lipopolysaccharide-induced tumor necrosis factor-alpha factor homolog) induces transcription of Mcat [ExTRI; PMID 22353467]
Mtf2 (Metal-response element-binding transcription factor 2) induces transcription of Mcat [ExTRI; PMID 19691054]
Nfkb1 (Nuclear factor NF-kappa-B p105 subunit) induces transcription of Mcat [ExTRI; PMID 9622069]
Pitx1 (Pituitary homeobox 1) induces transcription of Mcat [ExTRI; PMID 12598657]
Purb (Transcriptional regulator protein Pur-beta) induces transcription of Mcat [ExTRI; PMID 11751932]
Snai1 (Zinc finger protein SNAI1) induces transcription of Mcat [ExTRI; PMID 22932696]
Ybx1 (Y-box-binding protein 1) induces transcription of Mcat [ExTRI; PMID 11751932]
Transcription factors without a cited paper, each regulates transcription of Mcat: Brf2, Deaf1, Ehf, Epas1, Fli1, Hes1, Hoxa9, Hoxb7, Hoxc11, Hsf1, Mbd2, Nr1h3, Ovol2, Pou2f1, Rfx2, Snapc4, Terf2, Zbtb11, Zfp110, Zfp369, Zfp644, Znf592 [ReMap, DoRothEA confidence D]; Ctcf, Stat1 [PAZAR, DoRothEA confidence D]; E2f4 [ARACNe-GTEx, PAZAR, DoRothEA confidence D]; Tp53 [ARACNe-GTEx, ReMap, DoRothEA confidence C]